FMN biosynthesis in Leucocoprinus leucothites

Class: Cofactor biosynthesis. Proteins placed by automatic annotation (unreviewed entries).

Other members. Genes: D9756_000840 (A0A8H5LNP6)
